One subsystem of 67827.25 (emmamglass/ProbioticsAndWomensHealth), a genome-scale metabolic model of Citrobacter werkmanii: 4 reactions and 4 genes.
The model file names no subsystems; reactions are grouped by the subsystem or pathway that their identifiers have in BiGG, VMH, KEGG or MetaCyc, so a group may be only a fragment of its pathway.
Identifiers like cfd:CFNIH1_03715 are KEGG genes, often of other species, which seem to stand in for this genome's matching genes.

1. Dienelactone Hydrolase, EC 3.1.1.45
   2-Chloro-5-methyl-cis-dienelactone + H2O ⇌ 2-Chloro-5-methylmaleylacetate + H+  (cytosol)
   Genes: cfd:CFNIH1_03715 or lgl:AO203_08880

2. Dienelactone Hydrolase, EC 3.1.1.45
   3-Chloro-2-methylmaleylacetate + H+ → 3-Chloro-2-methyldienelactone + H2O  (cytosol)
   Genes: cfd:CFNIH1_03715 or lgl:AO203_08880

3. toluene, ferredoxin:oxygen oxidoreductase, EC 1.14.13.-, 1.14.15.-
   Phenylcarbinol + H2O + Oxidizedferredoxin ⇌ Toluol + O2 + 2 H+ + Reducedferredoxin  (cytosol)
   Genes: ag:AAA26027

4. R05599, EC 4.2.1.-
   E-Phenylitaconyl-CoA + H2O ⇌ (Hydroxymethylphenyl)succinyl-CoA  (cytosol)
   Genes: tbh:Tbon_00390

Subsystem: Toluene degradation